Organism: Parafrankia colletiae. Proteins placed by automatic annotation (unreviewed entries).

Sub-pathway: glycine from L-serine
Step 1 of 1: glycine hydroxymethyltransferase (EC 2.1.2.1). Genes: glyA (CC117_07120, A0A1S1QBT6), glyA (CC117_20995, A0A1S1QNI8)
  (6R)-5,10-methylene-5,6,7,8-tetrahydrofolate + glycine + H2O = (6S)-5,6,7,8-tetrahydrofolate + L-serine [RHEA:15481]

Pathway: glycine biosynthesis (amino-acid biosynthesis) in Parafrankia colletiae.
